Cell Envelope Biosynthesis in Bifidobacterium crudilactis LMG 23609
Subsystem of EMBL GEMs Bifidobacterium crudilactis LMG 23609, a genome-scale metabolic model of Bifidobacterium crudilactis LMG 23609. It holds 68 reactions and 31 genes.
The model file names no subsystems; reactions are grouped by the subsystem or pathway that their identifiers have in BiGG, VMH, KEGG or MetaCyc, so a group may be only a fragment of its pathway.

- 2 D-Alanine + ATP <=> ADP + D-Alanyl-D-alanine + H+ + Phosphate in the cytosol. D-alanine-D-alanine ligase (reversible) (EC 6.3.2.4), encoded by WP_034253239.1 or WP_084674452.1.
- D-Alanyl-D-alanine + ATP + UDP-N-acetylmuramoyl-L-alanyl-D-gamma-glutamyl-meso-2,6-diaminopimelate => ADP + H+ + Phosphate + UDP-N-acetylmuramoyl-L-alanyl-D-glutamyl-meso-2,6-diaminopimeloyl-D-alanyl-D-alanine in the cytosol. UDP-N-acetylmuramoyl-L-alanyl-D-glutamyl-meso-2,6-diaminopimeloyl-D-alanyl-D-alanine synthetase (EC 6.3.2.10), encoded by WP_051867502.1.
- Undecaprenyl phosphate + UDP-N-acetylmuramoyl-L-alanyl-D-glutamyl-meso-2,6-diaminopimeloyl-D-alanyl-D-alanine => Undecaprenyl-diphospho-N-acetylmuramoyl-L-alanyl-D-glutamyl-meso-2,6-diaminopimeloyl-D-alanyl-D-alanine + UMP in the cytosol. Phospho-N-acetylmuramoyl-pentapeptide-transferase (meso-2,6-diaminopimelate) (EC 2.7.8.13), encoded by mraY.
- UDP-N-acetyl-D-glucosamine + Undecaprenyl-diphospho-N-acetylmuramoyl-L-alanyl-D-glutamyl-meso-2,6-diaminopimeloyl-D-alanyl-D-alanine => H+ + Undecaprenyl-diphospho-N-acetylmuramoyl-(N-acetylglucosamine)-L-ala-D-glu-meso-2,6-diaminopimeloyl-D-ala-D-ala + UDP in the cytosol. UDP-N-acetylglucosamine-N-acetylmuramyl-(pentapeptide)pyrophosphoryl-undecaprenol N-acetylglucosamine transferase (EC 2.4.1.227), encoded by WP_034254212.1.
- Undecaprenyl-diphospho-N-acetylmuramoyl-(N-acetylglucosamine)-L-ala-D-glu-meso-2,6-diaminopimeloyl-D-ala-D-ala [cytosol] <=> Undecaprenyl-diphospho-N-acetylmuramoyl-(N-acetylglucosamine)-L-ala-D-glu-meso-2,6-diaminopimeloyl-D-ala-D-ala [extracellular space]. PBP substrate translocator, encoded by WP_084674575.1.
- Two linked disacharide pentapeptide murein units (uncrosslinked, middle of chain) + Undecaprenyl-diphospho-N-acetylmuramoyl-(N-acetylglucosamine)-L-ala-D-glu-meso-2,6-diaminopimeloyl-D-ala-D-ala => H+ + Three linked disacharide pentapeptide murein units (uncrosslinked, middle of chain) + Undecaprenyl diphosphate in the extracellular space. Murein polymerizing transglycosylase 2 (three linked units), encoded by WP_034254359.1.
- Three linked disacharide pentapeptide murein units (uncrosslinked, middle of chain) => 2 D-Alanine + Three disacharide linked murein units (pentapeptide crosslinked tetrapeptide (A2pm->D-ala) tetrapeptide corsslinked tetrapeptide (A2pm->D-ala)) (middle of chain) in the extracellular space. Murein crosslinking transpeptidase 1A:(A2pm->D-ala) (periplasm), encoded by WP_034254359.1.
- 2 Undecaprenyl-diphospho-N-acetylmuramoyl-(N-acetylglucosamine)-L-ala-D-glu-meso-2,6-diaminopimeloyl-D-ala-D-ala => 2 H+ + Two linked disacharide pentapeptide murein units (uncrosslinked, middle of chain) + 2 Undecaprenyl diphosphate in the extracellular space. Murein polymerizing transglycosylase, encoded by WP_034254359.1.
- Two linked disacharide pentapeptide murein units (uncrosslinked, middle of chain) => D-Alanine + Two disacharide linked murein units, pentapeptide crosslinked tetrapeptide (A2pm->D-ala) (middle of chain) in the extracellular space. Murein crosslinking transpeptidase 1A:(A2pm->D-ala) (periplasm), encoded by WP_034254359.1.
- Two linked disacharide pentapeptide murein units (uncrosslinked, middle of chain) => D-Alanyl-D-alanine + Two disacharide linked murein units, pentapeptide corsslinked tripeptide (A2pm->A2pm) (middle of chain) in the extracellular space. Murein crosslinking transpeptidase 1B:(A2pm->A2pm) (periplasm), encoded by WP_034254359.1.
- Ethanolamine => Acetaldehyde + Ammonium in the cytosol. Ethanolamine ammonia-lyase (EC 4.3.1.7), no gene assigned.
- Decanoyl-CoA (n-C10:0CoA) + H2O => Coenzyme A + Decanoate (n-C10:0) + H+ in the cytosol. Fatty-acid-CoA thioesterase (decanoate) (EC 3.1.2.2), encoded by WP_034251793.1.
- Acyl carrier protein + ATP + Decanoate (n-C10:0) => AMP + Decanoyl-ACP (n-C10:0ACP) + Diphosphate in the cytosol. Acyl-[acyl-carrier-protein] synthetase  (n-C10:0) (EC 6.2.1.20), encoded by WP_034252334.1.
- Decanoyl-ACP (n-C10:0ACP) + H+ + Malonyl-[acyl-carrier protein] => 3-Oxododecanoyl-[acyl-carrier protein] + Acyl carrier protein + CO2 in the cytosol. 3-oxoacyl-[acyl-carrier-protein] synthase (n-C12:0) (EC 2.3.1.86), no gene assigned.
- 3-Oxododecanoyl-[acyl-carrier protein] + H+ + Nicotinamide adenine dinucleotide phosphate - reduced <=> (R)-3-Hydroxydodecanoyl-[acyl-carrier protein] + Nicotinamide adenine dinucleotide phosphate in the cytosol. 3-oxoacyl-[acyl-carrier-protein] reductase (n-C12:0) (EC 2.3.1.86), encoded by WP_034253260.1 or WP_034254692.1.
- Acyl carrier protein + ATP + Tetradecanoate (n-C14:0) => AMP + Myristoyl-ACP (n-C14:0ACP) + Diphosphate in the cytosol. Acyl-[acyl-carrier-protein] synthetase (n-C14:0) (EC 6.2.1.20), encoded by WP_034252334.1.
- Acyl carrier protein + ATP + Tetradecenoate (n-C14:1) => AMP + Diphosphate + Cis-tetradec-7-enoyl-[acyl-carrier protein] (n-C14:1) in the cytosol. Acyl-[acyl-carrier-protein] synthetase  (n-C14:1) (EC 6.2.1.20), encoded by WP_034252334.1.
- Acyl carrier protein + ATP + Hexadecanoate (n-C16:0) => AMP + Palmitoyl-ACP (n-C16:0ACP) + Diphosphate in the cytosol. Acyl-[acyl-carrier-protein] synthetase  (n-C16:0) (EC 6.2.1.20), encoded by WP_034252334.1.
- Acyl carrier protein + ATP + Hexadecenoate (n-C16:1) => AMP + Cis-hexadec-9-enoyl-[acyl-carrier protein] (n-C16:1) + Diphosphate in the cytosol. Acyl-[acyl-carrier-protein] synthetase  (n-C16:1), encoded by WP_034252334.1.
- Acyl carrier protein + ATP + Octadecenoate (n-C18:1) => AMP + Cis-octadec-11-enoyl-[acyl-carrier protein] (n-C18:1) + Diphosphate in the cytosol. Acyl-[acyl-carrier-protein] synthetase  (n-C18:1), encoded by WP_034252334.1.
- Acyl carrier protein + ATP + Octadecanoate (n-C18:0) => AMP + Octadecanoyl-ACP (n-C18:0ACP) + Diphosphate in the cytosol. Acyl-[acyl-carrier-protein] synthetase  (n-C18:0) (EC 6.2.1.20), encoded by WP_034252334.1.
- Acyl carrier protein + ATP + Dodecanoate (n-C12:0) => AMP + Dodecanoyl-ACP (n-C12:0ACP) + Diphosphate in the cytosol. Acyl-[acyl-carrier-protein] synthetase  (n-C12:0) (EC 6.2.1.), encoded by WP_034252334.1.
- Acyl carrier protein + ATP + Octanoate (n-C8:0) => AMP + Octanoyl-ACP (n-C8:0ACP) + Diphosphate in the cytosol. Acyl-[acyl-carrier-protein] synthetase  (n-C8:0) (EC 6.2.1.), encoded by WP_034252334.1.
- H2O + Octanoyl-ACP (n-C8:0ACP) => Acyl carrier protein + H+ + Octanoate (n-C8:0) in the cytosol. Fatty-acyl-ACP hydrolase (EC 3.1.2.21), no gene assigned.
- H2O + Octanoyl-CoA (n-C8:0CoA) => Coenzyme A + H+ + Octanoate (n-C8:0) in the cytosol. Fatty-acid-CoA thioesterase (octanoate), encoded by WP_034251793.1.
- ATP [cytosol] + Coenzyme A [cytosol] + Dodecanoate (n-C12:0) [periplasm] + H+ [periplasm] => AMP [cytosol] + Dodecanoyl-CoA (n-C12:0CoA) [cytosol] + H+ [cytosol] + Diphosphate [cytosol]. Fatty-acid-CoA ligase (dodecanoate transport via vectoral Co-A coupling), encoded by WP_034252334.1.
- Dodecanoyl-CoA (n-C12:0CoA) + H2O => Coenzyme A + Dodecanoate (n-C12:0) + H+ in the cytosol. Fatty-acid-CoA thioesterase (dodecanoate) (EC 3.1.2.2), encoded by WP_034251793.1.
- ATP [cytosol] + Coenzyme A [cytosol] + H+ [periplasm] + Tetradecanoate (n-C14:0) [periplasm] => AMP [cytosol] + H+ [cytosol] + Diphosphate [cytosol] + Tetradecanoyl-CoA (n-C14:0CoA) [cytosol]. Fatty-acid-CoA ligase (tetradecanoate transport via vectoral Co-A coupling), encoded by WP_034252334.1.
- H2O + Tetradecanoyl-CoA (n-C14:0CoA) => Coenzyme A + H+ + Tetradecanoate (n-C14:0) in the cytosol. Fatty-acid-CoA thioesterase (tetradecanoate) (EC 3.1.2.2), encoded by WP_034251793.1.
- ATP [cytosol] + Coenzyme A [cytosol] + H+ [periplasm] + Tetradecenoate (n-C14:1) [periplasm] => AMP [cytosol] + H+ [cytosol] + Diphosphate [cytosol] + Tetradecenoyl-CoA (n-C14:1CoA) [cytosol]. Fatty-acid-CoA ligase (tetradecenoate transport via vectoral Co-A coupling), encoded by WP_034252334.1.
- H2O + Tetradecenoyl-CoA (n-C14:1CoA) => Coenzyme A + H+ + Tetradecenoate (n-C14:1) in the cytosol. Fatty-acid-CoA thioesterase (tetradecenoate), encoded by WP_034251793.1.
- ATP [cytosol] + Coenzyme A [cytosol] + H+ [periplasm] + Hexadecanoate (n-C16:0) [periplasm] => AMP [cytosol] + H+ [cytosol] + Palmitoyl-CoA (n-C16:0CoA) [cytosol] + Diphosphate [cytosol]. Fatty-acid-CoA ligase (hexadecanoate transport via vectoral Co-A coupling), encoded by WP_034252334.1.
- H2O + Palmitoyl-CoA (n-C16:0CoA) => Coenzyme A + H+ + Hexadecanoate (n-C16:0) in the cytosol. Fatty-acid-CoA thioesterase (hexadecanoate) (EC 3.1.2.22), encoded by WP_034251793.1.
- ATP [cytosol] + Coenzyme A [cytosol] + H+ [periplasm] + Hexadecenoate (n-C16:1) [periplasm] => AMP [cytosol] + H+ [cytosol] + Hexadecenoyl-CoA (n-C16:1CoA) [cytosol] + Diphosphate [cytosol]. Fatty-acid-CoA ligase (hexadecenoate transport via vectoral Co-A coupling), encoded by WP_034252334.1.
- H2O + Hexadecenoyl-CoA (n-C16:1CoA) => Coenzyme A + H+ + Hexadecenoate (n-C16:1) in the cytosol. Fatty-acid-CoA thioesterase (hexadecenoate), encoded by WP_034251793.1.
- ATP [cytosol] + Coenzyme A [cytosol] + H+ [periplasm] + Octadecanoate (n-C18:0) [periplasm] => AMP [cytosol] + H+ [cytosol] + Diphosphate [cytosol] + Stearoyl-CoA (n-C18:0CoA) [cytosol]. Fatty-acid-CoA ligase (octadecanoate transport via vectoral Co-A coupling), encoded by WP_034252334.1.
- H2O + Stearoyl-CoA (n-C18:0CoA) => Coenzyme A + H+ + Octadecanoate (n-C18:0) in the cytosol. Fatty-acid-CoA thioesterase (octadecanoate) (EC 3.1.2.2), encoded by WP_034251793.1.
- ATP [cytosol] + Coenzyme A [cytosol] + H+ [periplasm] + Octadecenoate (n-C18:1) [periplasm] => AMP [cytosol] + H+ [cytosol] + Octadecenoyl-CoA (n-C18:1CoA) [cytosol] + Diphosphate [cytosol]. Fatty-acid-CoA ligase (octadecenoate transport via vectoral Co-A coupling), encoded by WP_034252334.1.
- H2O + Octadecenoyl-CoA (n-C18:1CoA) => Coenzyme A + H+ + Octadecenoate (n-C18:1) in the cytosol. Fatty-acid-CoA thioesterase (octadecenoate), encoded by WP_034251793.1.
- ATP [cytosol] + Coenzyme A [cytosol] + H+ [periplasm] + Hexanoate (n-C6:0) [periplasm] => AMP [cytosol] + H+ [cytosol] + Hexanoyl-CoA (n-C6:0CoA) [cytosol] + Diphosphate [cytosol]. Fatty-acid-CoA ligase (hexanoate transport via vectoral Co-A coupling), encoded by WP_034252334.1.
- H2O + Hexanoyl-CoA (n-C6:0CoA) => Coenzyme A + H+ + Hexanoate (n-C6:0) in the cytosol. Fatty-acid-CoA thioesterase (hexanoate), encoded by WP_034251793.1.
- Acetyl-CoA + D-Glucosamine 1-phosphate => N-Acetyl-D-glucosamine 1-phosphate + Coenzyme A + H+ in the cytosol. Glucosamine-1-phosphate N-acetyltransferase (EC 2.3.1.157), encoded by WP_034253805.1.
- N-Acetyl-D-glucosamine 1-phosphate + H+ + UTP => Diphosphate + UDP-N-acetyl-D-glucosamine in the cytosol. UDP-N-acetylglucosamine diphosphorylase (EC 2.7.7.23), encoded by WP_034253805.1.
- Phosphoenolpyruvate + UDP-N-acetyl-D-glucosamine => Phosphate + UDP-N-acetyl-3-O-(1-carboxyvinyl)-D-glucosamine in the cytosol. UDP-N-acetylglucosamine 1-carboxyvinyltransferase (EC 2.5.1.7), encoded by WP_034253245.1.
- H+ + Nicotinamide adenine dinucleotide phosphate - reduced + UDP-N-acetyl-3-O-(1-carboxyvinyl)-D-glucosamine => Nicotinamide adenine dinucleotide phosphate + UDP-N-acetylmuramate in the cytosol. UDP-N-acetylenolpyruvoylglucosamine reductase (EC 1.3.1.98), encoded by WP_034251501.1.
- L-Alanine + ATP + UDP-N-acetylmuramate => ADP + H+ + Phosphate + UDP-N-acetylmuramoyl-L-alanine in the cytosol. UDP-N-acetylmuramoyl-L-alanine synthetase (EC 6.3.2.8), encoded by WP_084674623.1.
- ATP + D-Glutamate + UDP-N-acetylmuramoyl-L-alanine => ADP + H+ + Phosphate + UDP-N-acetylmuramoyl-L-alanyl-D-glutamate in the cytosol. UDP-N-acetylmuramoyl-L-alanyl-D-glutamate synthetase (EC 6.3.2.9), encoded by WP_034252893.1.
- Meso-2,6-Diaminoheptanedioate + ATP + UDP-N-acetylmuramoyl-L-alanyl-D-glutamate => ADP + H+ + Phosphate + UDP-N-acetylmuramoyl-L-alanyl-D-gamma-glutamyl-meso-2,6-diaminopimelate in the cytosol. UDP-N-acetylmuramoyl-L-alanyl-D-glutamyl-meso-2,6-diaminopimelate synthetase (EC 6.3.2.13), encoded by WP_034254180.1 or WP_051867149.1.
- CTP + D-Glucose 1-phosphate + H+ <=> Diphosphate + CDP-glucose in the cytosol. Alpha-D-glucose cytidylyltransferase (EC 2.7.7.33), no gene assigned.
- CDP-glucose => H2O + CDP-4-dehydro-6-deoxy-D-glucose in the cytosol. CDP glucose 4 6 dehydratase (EC 4.2.1.45), no gene assigned.
- H+ + Nicotinamide adenine dinucleotide - reduced + CDP-4-dehydro-6-deoxy-D-glucose => H2O + Nicotinamide adenine dinucleotide + CDP-4-dehydro-3-6-dideoxy-D-glucose in the cytosol. CDP 4 dehydro 6 deoxyglucose reductase, no gene assigned.
- H+ + Nicotinamide adenine dinucleotide - reduced + CDP-4-dehydro-3-6-dideoxy-D-glucose => Nicotinamide adenine dinucleotide + CDP-abequose in the cytosol. CDP abequose synthase, no gene assigned.
- CDP-abequose + Undecaprenyl diphosphate galactose-rhamnose-mannose => CDP + H+ + Undecaprenyl diphosphate galactose-rhamnose-mannose-abequose in the cytosol. Abequosyl transferase, no gene assigned.
- Acetyl-CoA + Undecaprenyl diphosphate galactose-rhamnose-mannose-abequose => Coenzyme A + Undecaprenyl diphosphate galactose-rhamnose-mannose-abequose-acetyl in the cytosol. O-antigen Acetyl-Transferase, no gene assigned.
- DTTP + D-Glucose 1-phosphate + H+ => DTDPglucose + Diphosphate in the cytosol. Glucose-1-phosphate thymidylyltransferase (EC 2.7.7.24), encoded by WP_034254454.1.
- DTDPglucose => DTDP-4-dehydro-6-deoxy-D-glucose + H2O in the cytosol. DTDPglucose 4,6-dehydratase (EC 4.2.1.46), encoded by WP_034253287.1 or WP_034253294.1.
- DTDP-4-dehydro-6-deoxy-D-glucose => DTDP-4-dehydro-6-deoxy-L-mannose in the cytosol. DTDP-4-dehydrorhamnose 3,5-epimerase (EC 5.1.3.13), no gene assigned.
- DTDP-4-dehydro-6-deoxy-L-mannose + H+ + Nicotinamide adenine dinucleotide phosphate - reduced => DTDP-L-rhamnose + Nicotinamide adenine dinucleotide phosphate in the cytosol. DTDP-4-dehydrorhamnose reductase (EC 1.1.1.133), no gene assigned.
- DTDP-L-rhamnose + Undecaprenyl diphosphate galactose => DTDP + H+ + Undecaprenyl diphosphate galactose-rhamnose in the cytosol. Rhamnosyl transferase, no gene assigned.
- GDP-D-mannose + Undecaprenyl diphosphate galactose-rhamnose => GDP + H+ + Undecaprenyl diphosphate galactose-rhamnose-mannose in the cytosol. Mannosyl transferase, no gene assigned.
- D-Glucose 1-phosphate + H+ + UTP => Diphosphate + UDPglucose in the cytosol. UTP-glucose-1-phosphate uridylyltransferase (irreversible) (EC 2.7.7.9), encoded by WP_034252381.1.
- D-Fructose 6-phosphate + L-Glutamine => D-Glucosamine 6-phosphate + L-Glutamate in the cytosol. Glutamine-fructose-6-phosphate transaminase (EC 2.6.1.16), encoded by WP_034251835.1.
- D-Glucosamine 1-phosphate <=> D-Glucosamine 6-phosphate in the cytosol. Phosphoglucosamine mutase (EC 5.4.2.10), encoded by WP_034251632.1 or WP_034253093.1.
- D-Glutamate <=> L-Glutamate in the cytosol. Glutamate racemase (EC 5.1.1.3), encoded by WP_034253006.1.
- GDP + H+ + D-Mannose 1-phosphate => GDP-D-mannose + Phosphate in the cytosol. Mannose-1-phosphate guanylyltransferase (GDP) (EC 2.7.7.22), encoded by WP_034253180.1.
- H2O + 1D-myo-Inositol 1-phosphate => Myo-Inositol + Phosphate in the cytosol. Myo-inositol 1-phosphatase (EC 3.1.3.25), encoded by WP_034252109.1 or WP_051867327.1.
- H2O + Undecaprenyl diphosphate => H+ + Phosphate + Undecaprenyl phosphate in the cytosol. Undecaprenyl-diphosphatase, encoded by uppP or WP_034252719.1.
- 2 H+ + Undecaprenyl phosphate + UDPgalactose => UMP + Undecaprenyl diphosphate galactose in the cytosol. Undecaprenol-phosphate galactosephosphotransferase, no gene assigned.

Genes: WP_034253260.1, WP_034254692.1, WP_034252334.1, WP_034253239.1, WP_084674452.1, WP_034251793.1, WP_034253805.1, WP_034254454.1, WP_034252381.1, WP_034251835.1, WP_034253006.1, WP_034253180.1, WP_034254359.1, WP_034252109.1, WP_051867327.1, mraY, WP_034251632.1, WP_034253093.1, WP_034253287.1, WP_034253294.1, WP_034254180.1, WP_051867149.1, WP_084674575.1, WP_034253245.1, WP_034254212.1, WP_034252893.1, WP_084674623.1, WP_034251501.1, uppP, WP_034252719.1, WP_051867502.1